Citrate cycle (TCA cycle) in unclassified Faecalibacterium (metagenomic species pangenome msp_0778)
Subsystem of Gut microbiome atlas model msp_0778, a genome-scale metabolic model of unclassified Faecalibacterium (metagenomic species pangenome msp_0778). It holds 7 reactions.
The model file names no subsystems; reactions are grouped by the subsystem or pathway that their identifiers have in BiGG, VMH, KEGG or MetaCyc, so a group may be only a fragment of its pathway.

1. Oxalosuccinate:NADP+ oxidoreductase (decarboxylating), EC 1.1.1.42
   H+ + Oxalosuccinate => CO2 + 2-Oxoglutarate  (cytosol)

2. Citrate oxaloacetate-lyase ((pro-3S)-CH2COO- -> acetyl-CoA), EC 2.3.3.1, 2.3.3.3, 4.1.3.7
   H2O + Acetyl-CoA + Oxaloacetate => CoA + H+ + Citrate  (cytosol)

3. citrate hydro-lyase, EC 4.2.1.3, 4.2.1.4
   Citrate <=> H2O + cis-Aconitate  (cytosol)

4. isocitrate hydro-lyase, EC 4.2.1.3
   Isocitrate <=> H2O + cis-Aconitate  (cytosol)

5. (S)-Malate hydro-lyase, EC 4.2.1.2
   L-Malate <=> H2O + Fumarate  (cytosol)

6. Succinate:ubiquinone oxidoreductase, EC 1.3.5.1
   Succinate + Q <=> Fumarate + QH2  (cytosol)

7. Isocitrate:NADP+ oxidoreductase (decarboxylating), EC 1.1.1.42
   NADPH + H+ + Oxalosuccinate => NADP + Isocitrate  (cytosol)